Glycogen biosynthesis in Humibacter ginsenosidimutans

Class: Glycan biosynthesis. Proteins placed by automatic annotation (unreviewed entries).

Other members. Genes: glgB (FPZ11_04125, A0A5B8M8E5)
